L-rhamnose degradation in Posidoniimonas corsicana

Class: Carbohydrate degradation. Proteins placed by automatic annotation (unreviewed entries).

Sub-pathway: glycerone phosphate from L-rhamnose
Step 1 of 3: L-rhamnose isomerase (EC 5.3.1.14). Genes: rhaA (KOR34_33440, A0A5C5V703)
  L-rhamnopyranose = L-rhamnulose [RHEA:23160]
